Riboflavin metabolism - Burkholderia pseudomultivorans
KEGG pathway bpsl00740
Organism: Burkholderia pseudomultivorans (Prokaryotes > Bacteria > Betaproteobacteria > Burkholderia)
Derived from the reference map by orthology, which does not show that the pathway is active here.
Class: Metabolism > Metabolism of cofactors and vitamins

Riboflavin biosynthesis, plants and bacteria, GTP => riboflavin/FMN/FAD (module M00125, partly present):
(1) GTP => 2,5-Diamino-6-(5-phospho-D-ribosylamino)pyrimidin-4(3H)-one. GTP + 4 H2O <=> Formate + 2,5-Diamino-6-(5-phospho-D-ribosylamino)pyrimidin-4(3H)-one + 2 Orthophosphate (R00425, EC 3.5.4.25). Catalysed by GTP cyclohydrolase II: WS57_04635; 3,4-dihydroxy 2-butanone 4-phosphate synthase / GTP cyclohydrolase II: WS57_06535, WS57_22280.
(2) 2,5-Diamino-6-(5-phospho-D-ribosylamino)pyrimidin-4(3H)-one => 5-Amino-6-(5'-phosphoribosylamino)uracil. 2,5-Diamino-6-(5-phospho-D-ribosylamino)pyrimidin-4(3H)-one + H2O <=> 5-Amino-6-(5'-phosphoribosylamino)uracil + Ammonia (R03459, EC 3.5.4.26). Catalysed by diaminohydroxyphosphoribosylaminopyrimidine deaminase / 5-amino-6-(5-phosphoribosylamino)uracil reductase: WS57_22305.
(3) 5-Amino-6-(5'-phosphoribosylamino)uracil => 5-Amino-6-(5'-phospho-D-ribitylamino)uracil. 5-Amino-6-(5'-phospho-D-ribitylamino)uracil + NADP+ <=> 5-Amino-6-(5'-phosphoribosylamino)uracil + NADPH + H+ (R03458, EC 1.1.1.193). Catalysed by diaminohydroxyphosphoribosylaminopyrimidine deaminase / 5-amino-6-(5-phosphoribosylamino)uracil reductase: WS57_22305.
(4) 5-Amino-6-(5'-phospho-D-ribitylamino)uracil => 5-Amino-6-(1-D-ribitylamino)uracil. Reaction R07280. No gene is listed for this step.
(5) New starting compound: D-Ribulose 5-phosphate => L-3,4-Dihydroxybutan-2-one 4-phosphate. D-Ribulose 5-phosphate <=> L-3,4-Dihydroxybutan-2-one 4-phosphate + Formate (R07281, EC 4.1.99.12). Catalysed by 3,4-dihydroxy 2-butanone 4-phosphate synthase: WS57_32190; 3,4-dihydroxy 2-butanone 4-phosphate synthase / GTP cyclohydrolase II: WS57_06535, WS57_22280.
(6) 5-Amino-6-(1-D-ribitylamino)uracil + L-3,4-Dihydroxybutan-2-one 4-phosphate => 6,7-Dimethyl-8-(D-ribityl)lumazine. 5-Amino-6-(1-D-ribitylamino)uracil + L-3,4-Dihydroxybutan-2-one 4-phosphate <=> 6,7-Dimethyl-8-(D-ribityl)lumazine + 2 H2O + Orthophosphate (R04457, EC 2.5.1.78). Catalysed by 6,7-dimethyl-8-ribityllumazine synthase: WS57_22275.
(7) 6,7-Dimethyl-8-(D-ribityl)lumazine => Riboflavin. 2 6,7-Dimethyl-8-(D-ribityl)lumazine <=> Riboflavin + 5-Amino-6-(1-D-ribitylamino)uracil (R00066, EC 2.5.1.9). Catalysed by riboflavin synthase: WS57_22300.
(8) Riboflavin => FMN. ATP + Riboflavin <=> ADP + FMN (R00549, EC 2.7.1.26). Catalysed by riboflavin kinase / FMN adenylyltransferase: WS57_31345.
(9) FMN => FAD. ATP + FMN <=> Diphosphate + FAD (R00161, EC 2.7.7.2). Catalysed by riboflavin kinase / FMN adenylyltransferase: WS57_31345.

Further reactions:
* FMN => Reduced FMN. Reduced FMN + NAD+ <=> FMN + NADH + H+ (R05705, EC 1.5.1.36). Catalysed by flavin reductase (NADH): WS57_10735, WS57_12535; flavin-dependent trigonelline monooxygenase, reductase component: WS57_00575, WS57_00600.
* Reduced FMN => Dimethylbenzimidazole. Reduced FMN + Oxygen <=> Dimethylbenzimidazole + D-Erythrose 4-phosphate + H2O (R09083, EC 1.13.11.79). Catalysed by 5,6-dimethylbenzimidazole synthase: WS57_21530.
* Dimethylallyl phosphate + Reduced FMN => Prenylated FMNH2. Dimethylallyl phosphate + Reduced FMN <=> Prenylated FMNH2 + Orthophosphate (R11225, EC 2.5.1.129). Catalysed by flavin prenyltransferase: WS57_17160, WS57_19960.
* FMN => Reduced FMN. Reduced FMN + NADP+ <=> FMN + NADPH + H+ (R05706, EC 1.5.1.38). Catalysed by FMN reductase: WS57_02030, WS57_18440.
* Riboflavin => Reduced riboflavin. Reduced riboflavin + NAD+ <=> Riboflavin + NADH + H+ (R09750, EC 1.5.1.36). Catalysed by flavin reductase (NADH): WS57_10735, WS57_12535.
* FAD => FADH2. FADH2 + NAD+ <=> FAD + NADH + H+ (R09748, EC 1.5.1.36). Catalysed by flavin reductase (NADH): WS57_10735, WS57_12535; flavin-dependent trigonelline monooxygenase, reductase component: WS57_00575, WS57_00600.
* Dimethylallyl diphosphate => Dimethylallyl phosphate. Dimethylallyl diphosphate + H2O <=> Dimethylallyl phosphate + Orthophosphate (R12896, EC 3.6.1.-). Catalysed by ADP-ribose diphosphatase: WS57_29975.
